Organism: Mus musculus (translated from human by orthology)
Modification: phosphorylation
Evidence: text mining, prediction, high-throughput screens or automatic expansion of pathway diagrams; not curated as such by hand; the effect may be indirect

Proteins and sites reported downstream:
1. Egfr: Tyr871 [REACH, Sparser; PMID 19254952]

Upstream protein: Ang
Protein name: Angiogenin